Organism: Xenopus tropicalis

Inferred computationally, by protein orthology, from the curated human pathway; names of forms and residue numbers follow that pathway's proteins.

Steps, following the curated links (steps without a link are placed after those that make their inputs):

Reaction 1: MTMR4 binds phosphorylated SMAD2/3
MTMR4 [early endosome membrane] + phospho-smad2 {O-phospho-L-serine at 465, O-phospho-L-serine at 467} [cytosol] -> p-2S-SMAD2/3:MTMR4 [early endosome membrane]
Where:
  p-2S-SMAD2/3:MTMR4 = complex of MTMR4, phospho-smad2 {O-phospho-L-serine at 465, O-phospho-L-serine at 467}
Evidence (PubMed): 20061380
Follows, from another pathway: Phosphorylated SMAD2/3 dissociates from TGFBR
Followed by: step 2

Reaction 2: MTMR4 dephosphorylates SMAD2/3
H2O [cytosol] + p-2S-SMAD2/3:MTMR4 [early endosome membrane] -> MTMR4 [early endosome membrane] + Pi [cytosol] + SMAD2 [cytosol]
Catalyst: p-2S-SMAD2/3:MTMR4 [early endosome membrane], protein serine/threonine phosphatase activity (active unit: MTMR4) (EC 3.1.3.16)
Evidence (PubMed): 20061380

Reaction 3: SMURF2 binds SMAD2
SMURF2 + SMAD2 -> SMAD2:SMURF2
Compartment: cytosol
Where:
  SMAD2:SMURF2 = complex of SMURF2, SMAD2
Evidence (PubMed): 11158580
Followed by: step 4

Reaction 4: SMURF2 ubiquitinates SMAD2
ubiquitin + SMAD2:SMURF2 -> SMURF2 + Ub-SMAD2
Compartment: cytosol
Catalyst: SMAD2:SMURF2, ubiquitin-protein transferase activity (active unit: SMURF2) (EC 6.3.2.19)
Where:
  ubiquitin = any of rps27a(1-76), ubc, uba52
  Ub-SMAD2 = complex of SMAD2, ubiquitin
Evidence (PubMed): 11158580
Followed by: step 5

Reaction 5: Degradation of ubiquitinated SMAD2 (degradation)
Ub-SMAD2 -> (degraded)
Compartment: cytosol
Evidence (PubMed): 22045334, 11158580

Reaction 6: SMAD7 binds to SMURF2
SMURF2 + SMAD7 -> SMAD7:SMURF2
Compartment: nucleoplasm
Where:
  SMAD7:SMURF2 = complex of SMURF2, SMAD7
Evidence (PubMed): 11163210, 16061177

Reaction 7: PMEPA1 sequesters unphosphorylated SMAD2/3
SMAD2 [cytosol] + PMEPA1 [plasma membrane] -> SMAD2/3:PMEPA1 [plasma membrane]
Where:
  SMAD2/3:PMEPA1 = complex of SMAD2, PMEPA1
Evidence (PubMed): 20129061

Reaction 8: I-SMAD competes with SMAD2/3 for type I receptor (TGFBR1)
TGFB1:TGFBR2:p-TGFBR1 [plasma membrane] + SMAD7 [cytosol] -> TGFB1: p-TGFBR: I-SMAD7 [plasma membrane]
Where:
  TGFB1:TGFBR2:p-TGFBR1 = complex of p-TGFBR1, TGFBR2 homodimer, Dimeric TGFB1
  p-TGFBR1 = complex of 2 p-4S,T185,T186-TGFBR1 (tgfbr1)
  p-4S,T185,T186-TGFBR1 (tgfbr1): with O-phospho-L-serine at 165, O-phospho-L-threonine at 185, O-phospho-L-threonine at 186, O-phospho-L-serine at 187, O-phospho-L-serine at 189, O-phospho-L-serine at 191
  TGFBR2 homodimer = complex of 2 TGFBR2
  Dimeric TGFB1 = complex of 2 TGFB1
  TGFB1: p-TGFBR: I-SMAD7 = complex of SMAD7, TGFB1:TGFBR2:p-TGFBR1
Evidence (PubMed): 9215638, 9335507

Reaction 9: Degradation of TGF-beta receptor complex (degradation)
TGFB1:TGFBR2:Ub-p-TGFBR1:Ub-SMAD7 -> (degraded)
Compartment: plasma membrane
Where:
  TGFB1:TGFBR2:Ub-p-TGFBR1:Ub-SMAD7 = complex of TGFB1: p-TGFBR: I-SMAD7, 2 ubiquitin
Evidence (PubMed): 11278251, 11163210, 15496141

Reaction 10: BAMBI interferes with the interaction of type I receptor with type II receptor
BAMBI [plasma membrane] + TGFB1:TGFBR2:p-TGFBR1 [plasma membrane] + SMAD7 [cytosol] -> TGFB1: TGFBR2: p-TGFBR1: BAMBI: SMAD7 [plasma membrane]
Where:
  TGFB1: TGFBR2: p-TGFBR1: BAMBI: SMAD7 = complex of BAMBI, TGFB1:TGFBR2:p-TGFBR1, SMAD7
Evidence (PubMed): 10519551, 19758997

Reaction 11: STRAP stabilizes interaction of activated TGF-beta receptor complex with SMAD7
TGFB1:p-TGFBR:STRAP [plasma membrane] + SMAD7 [cytosol] -> TGFB1: p-TGFBR: STRAP: SMAD7 [plasma membrane]
Where:
  TGFB1:p-TGFBR:STRAP = complex of STRAP, TGFB1:TGFBR2:p-TGFBR1
  TGFB1: p-TGFBR: STRAP: SMAD7 = complex of TGFB1:p-TGFBR:STRAP, SMAD7
Evidence (PubMed): 10757800

Reaction 12: PMEPA1 sequesters phosphorylated SMAD2/3
PMEPA1 [early endosome membrane] + phospho-smad2 {O-phospho-L-serine at 465, O-phospho-L-serine at 467} [cytosol] -> p-2S-SMAD2/3:PMEPA1 [early endosome membrane]
Where:
  p-2S-SMAD2/3:PMEPA1 = complex of PMEPA1, phospho-smad2 {O-phospho-L-serine at 465, O-phospho-L-serine at 467}
Evidence (PubMed): 20129061
Follows, from another pathway: Phosphorylated SMAD2/3 dissociates from TGFBR

Members (13): bambi, mtmr4, pmepa1, rps27a, smad2, smad7, smurf2, strap, tgfb1, tgfbr1, tgfbr2, uba52, ubc

Name of the pathway: Downregulation of TGF-beta receptor signaling
Reactome R-XTR-2173788; GO: negative regulation of transforming growth factor beta receptor signaling pathway (GO:0030512)

Part of: TGF-beta receptor signaling activates SMADs

Evidence (PubMed): 22045334, 20937913, 22344298, 15781469, 12519765, 11163210, 20061380, 14701756, 14718519, 20129061, 9335507, 11278251, 10519551, 19758997, 10757800, 16027725, 16061177, 12151385, 9215638, 11158580, 15496141